GDP-L-fucose biosynthesis via de novo pathway in Desulfobacter postgatei 2ac9

Class: Nucleotide-sugar biosynthesis. Proteins placed by automatic annotation (unreviewed entries).

Sub-pathway: GDP-L-fucose from GDP-alpha-D-mannose
Step 2 of 2: GDP-L-fucose synthase (EC 1.1.1.271). Genes: fcl (DespoDRAFT_03076, I5B5X0), fcl (DespoDRAFT_03117, I5B601)
  GDP-beta-L-fucose + NADP(+) = GDP-4-dehydro-alpha-D-rhamnose + NADPH + H(+) [RHEA:18885]
